Organism: Pseudomonas brassicacearum. Proteins placed by automatic annotation (unreviewed entries).

Member: enoyl-CoA hydratase (EC 4.2.1.17); 3-hydroxyacyl-CoA dehydrogenase (EC 1.1.1.35); 3-hydroxybutyryl-CoA epimerase (EC 5.1.2.3); Delta(3)-Delta(2)-enoyl-CoA isomerase (EC 5.3.3.8). Genes: fadB (BK659_14655, A0A423H604), fadB (BK660_16755, A0A423I5C7)
  a (3S)-3-hydroxyacyl-CoA = a (2E)-enoyl-CoA + H2O [RHEA:16105]
  a (3S)-3-hydroxyacyl-CoA + NAD(+) = a 3-oxoacyl-CoA + NADH + H(+) [RHEA:22432]
  a 4-saturated-(3S)-3-hydroxyacyl-CoA = a (3E)-enoyl-CoA + H2O [RHEA:20724]
  (3S)-3-hydroxybutanoyl-CoA = (3R)-3-hydroxybutanoyl-CoA [RHEA:21760]
  a (3E)-enoyl-CoA = a 4-saturated (2E)-enoyl-CoA [RHEA:45228]
  a (3Z)-enoyl-CoA = a 4-saturated (2E)-enoyl-CoA [RHEA:45900]
Member: long-chain-acyl-CoA dehydrogenase (EC 1.3.8.8); medium-chain acyl-CoA dehydrogenase (EC 1.3.8.7). Genes: fadE (BK659_00245, A0A423HDI1), fadE (BK660_07175, A0A423ICF6)
  a long-chain 2,3-saturated fatty acyl-CoA + oxidized [electron-transfer flavoprotein] + H(+) = a long-chain (2E)-enoyl-CoA + reduced [electron-transfer flavoprotein] [RHEA:17721]
  a medium-chain 2,3-saturated fatty acyl-CoA + oxidized [electron-transfer flavoprotein] + H(+) = a medium-chain (2E)-enoyl-CoA + reduced [electron-transfer flavoprotein] [RHEA:14477]
Member: acetyl-CoA C-acyltransferase (EC 2.3.1.16). Genes: fadA (BK659_14660, A0A423H619), fadA (BK660_16760, A0A423I5J4)
  an acyl-CoA + acetyl-CoA = a 3-oxoacyl-CoA + CoA [RHEA:21564]
Member: 3-hydroxyacyl-CoA dehydrogenase (EC 1.1.1.35). Genes: BK659_13145 (A0A423H564), BK660_15985 (A0A423I573)
  a (3S)-3-hydroxyacyl-CoA + NAD(+) = a 3-oxoacyl-CoA + NADH + H(+) [RHEA:22432]
Other members. Genes: BK659_07330 (A0A423H964), BK660_01205 (A0A423IFV7)

Pathway: fatty acid beta-oxidation (lipid metabolism) in Pseudomonas brassicacearum.
